Organism: Martinezella jaguaris. Proteins placed by automatic annotation (unreviewed entries).

Sub-pathway: sn-glycerol 3-phosphate from glycerol
Step 1 of 1: glycerol kinase (EC 2.7.1.30). Genes: glpK (CCGE525_14440, A0A387FZV8)
  glycerol + ATP = sn-glycerol 3-phosphate + ADP + H(+) [RHEA:21644]

Pathway: glycerol degradation via glycerol kinase pathway (polyol metabolism) in Martinezella jaguaris.
